One subsystem of EMBL GEMs Nocardiopsis xinjiangensis YIM 90004, a genome-scale metabolic model of Nocardiopsis xinjiangensis YIM 90004: 6 reactions and 7 genes.
The model file names no subsystems; reactions are grouped by the subsystem or pathway that their identifiers have in BiGG, VMH, KEGG or MetaCyc, so a group may be only a fragment of its pathway.

reaction | equation | compartment | EC | gene rule | PMID
Lysine oxygenase | L-Lysine + O2 -> CO2 + H+ + H2O + 5-Aminopentanamide | cytosol | 1.13.12.2 | WP_017608686.1 | -
APENTAMAH | H2O + 5-Aminopentanamide -> 5-Aminopentanoate + Ammonia | cytosol | 3.5.1.30 | WP_026126755.1 | -
5-aminopentanoate:2-oxoglutarate aminotransferase | 2-Oxoglutarate + 5-Aminopentanoate <-> L-Glutamate + 5-Oxopentanoate | cytosol | 2.6.1.48 | WP_017611098.1 | -
Glutarate-semialdehyde:NAD+ oxidoreductase | H2O + NAD+ + 5-Oxopentanoate -> 2 H+ + NADH + Glutarate | cytosol | 1.2.1.20 | WP_017608406.1 or WP_017608929.1 or WP_017611097.1 | -
Glutaryl-CoA synthetase | ATP + CoA + Glutarate -> ADP + Phosphate + Glutaryl-CoA | cytosol | 6.2.1.6 | - | -
Glutaryl-CoA dehydrogenase (citosol) | FAD + H+ + Glutaryl-CoA -> Crotonoyl-CoA + CO2 + FADH2 | cytosol | 1.3.99.7 | WP_017608084.1 | -

Genes: WP_026126755.1, WP_017611098.1, WP_017608084.1, WP_017608686.1, WP_017608406.1, WP_017608929.1, WP_017611097.1

Subsystem: Lysine metabolism